16bestgem Ectocarpus crouaniorum 2c MALE: Reactions with no subsystem (part 9 of 13)
Organism: Ectocarpus crouaniorum
1077 reactions and 3279 genes.

726. RXN-16317
   ATP + a [mitogen-activated protein kinase]-L-tyrosine <-> a [mitogen-activated protein kinase] L-tyrosine phosphate + ADP + H+  (cytosol)
   Genes: (E_crouaniorum_2c_M_contig12_2003_1) or (E_crouaniorum_2c_M_contig18_4149_1) or (E_crouaniorum_2c_M_contig35_10802_1) or (E_crouaniorum_2c_M_contig1_74_1) or (E_crouaniorum_2c_M_contig12_1978_1) or (E_crouaniorum_2c_M_contig83_17143_1) or (E_crouaniorum_2c_M_contig1_74_1 and E_crouaniorum_2c_M_contig1_73_1) or (E_crouaniorum_2c_M_contig3_8804_1) or (E_crouaniorum_2c_M_contig1_801_1) or (E_crouaniorum_2c_M_contig1_613_1) or (E_crouaniorum_2c_M_contig26_7840_1) or (E_crouaniorum_2c_M_contig1_113_1)

727. RXN-16322
   3-aci-nitropropanoate + dioxygen -> 3-oxopropanoate + nitrite + Unspecified__45__Degradation__45__Products_c  (cytosol)
   Genes: E_crouaniorum_2c_M_contig13_2515_1

728. biotinidase
   biocytin + H2O -> biotin + L-lysine  (cytosol)
   Genes: E_crouaniorum_2c_M_contig7_16336_1

729. lysine N-acetyltransferase activity, acting on acetyl phosphate as donor
   L-lysine + acetyl phosphate -> phosphate + H+ + N6-acetyl-L-lysine  (cytosol)
   Genes: (E_crouaniorum_2c_M_contig9_17617_1) or (E_crouaniorum_2c_M_contig13_2439_1) or (E_crouaniorum_2c_M_contig2_5289_1) or (E_crouaniorum_2c_M_contig24_7174_1) or (E_crouaniorum_2c_M_contig1_645_1)

730. L-lysine:[tRNAIle2]-cytidine34 ligase (AMP-forming)
   a cytidine34 in tRNAIle2 + L-lysine + ATP -> a lysidine34 in tRNAIle2 + AMP + diphosphate + 2 H+  (cytosol)
   Genes: (E_crouaniorum_2c_M_contig5_13785_1) or (E_crouaniorum_2c_M_contig21_6073_1)

731. RXN-16481
   palmitoleoyl-CoA + a [Wnt protein]-L-serine -> CoA + a [Wnt protein]-O-palmitoleoyl-L-serine  (cytosol)
   Genes: E_crouaniorum_2c_M_contig2_5319_1

732. holo-[acyl-carrier-protein] synthase
   an apo-[LYS2 L-2-aminoadipyl-carrier-protein] + CoA -> adenosine 3',5'-bisphosphate + a holo-[LYS2 L-2-aminoadipyl-carrier-protein] + H+  (cytosol)
   Genes: (E_crouaniorum_2c_M_contig21_6191_1) or (E_crouaniorum_2c_M_contig42_12730_1)

733. 2.4.1.119-RXN
   dolichyl diphosphooligosaccharide + a [protein]-L-asparagine <-> a dolichyl diphosphate + a [protein]-L-asparagine-[oligosaccharide] + H+  (cytosol)
   Genes: (E_crouaniorum_2c_M_contig20_5875_1) or (E_crouaniorum_2c_M_contig26_7833_1) or (E_crouaniorum_2c_M_contig4_11952_1) or (E_crouaniorum_2c_M_contig32_9868_1) or (E_crouaniorum_2c_M_contig37_11143_1) or (E_crouaniorum_2c_M_contig2_5403_1) or (E_crouaniorum_2c_M_contig7_16327_1) or (E_crouaniorum_2c_M_contig6_15440_1) or (E_crouaniorum_2c_M_contig73_16643_1) or (E_crouaniorum_2c_M_contig3_8814_1) or (E_crouaniorum_2c_M_contig60_15813_1) or (E_crouaniorum_2c_M_contig6_15439_1) or (E_crouaniorum_2c_M_contig2_5429_1) or (E_crouaniorum_2c_M_contig14_3016_1)

734. DOLICHYLDIPHOSPHATASE-RXN
   a dolichyl diphosphate + H2O <-> a dolichyl phosphate + H+ + phosphate  (cytosol)
   Genes: (E_crouaniorum_2c_M_contig1_316_1) or (E_crouaniorum_2c_M_contig27_8068_1)

735. RXN-16765
   NADPH -> 1,2-dihydro-β-NADP  (cytosol)

736. RXN-17127
   a [lipoyl-carrier protein]-L-lysine + (R)-lipoate + ATP -> a [lipoyl-carrier protein]-N6-[(R)-lipoyl]-L-lysine + AMP + diphosphate + H+  (cytosol)
   Genes: (E_crouaniorum_2c_M_contig23_7072_1 and E_crouaniorum_2c_M_contig5_14217_1) or (E_crouaniorum_2c_M_contig39_11569_1) or (E_crouaniorum_2c_M_contig106_1394_1) or (E_crouaniorum_2c_M_contig5_13881_1) or (E_crouaniorum_2c_M_contig5_13881_1 and E_crouaniorum_2c_M_contig106_1394_1) or (E_crouaniorum_2c_M_contig55_14871_1) or (E_crouaniorum_2c_M_contig9_17429_1) or (E_crouaniorum_2c_M_contig34_10296_1) or (E_crouaniorum_2c_M_contig45_13154_1 and E_crouaniorum_2c_M_contig19_4848_1 and E_crouaniorum_2c_M_contig13_2511_1) or (E_crouaniorum_2c_M_contig26_7867_1)

737. RXN-17131
   a [protein]-Nπ-phospho-L-histidine + H2O -> a [protein]-L-histidine + phosphate  (cytosol)
   Genes: (E_crouaniorum_2c_M_contig36_10851_1 and E_crouaniorum_2c_M_contig36_10852_1) or (E_crouaniorum_2c_M_contig12_1938_1)

738. S-adenosyl methionine:protein-histidine N-methyltransferase
   S-adenosyl-L-methionine + a [protein]-L-histidine -> S-adenosyl-L-homocysteine + a [protein] Nτ-methyl-histidine + H+  (cytosol)
   Genes: E_crouaniorum_2c_M_contig1_31_1

739. 2.7.13.3-RXN
   ATP + a [protein]-L-histidine -> ADP + H+ + a [protein]-N-phospho-L-histidine  (cytosol)
   Genes: (E_crouaniorum_2c_M_contig44_12936_1 and E_crouaniorum_2c_M_contig28_8279_1) or (E_crouaniorum_2c_M_contig3_8920_1 and E_crouaniorum_2c_M_contig3_8918_1) or (E_crouaniorum_2c_M_contig18_4508_1) or (E_crouaniorum_2c_M_contig18_4508_1 and E_crouaniorum_2c_M_contig44_12936_1 and E_crouaniorum_2c_M_contig28_8279_1) or (E_crouaniorum_2c_M_contig11_1690_1) or (E_crouaniorum_2c_M_contig29_8658_1) or (E_crouaniorum_2c_M_contig2_4981_1) or (E_crouaniorum_2c_M_contig29_8566_1) or (E_crouaniorum_2c_M_contig1_579_1) or (E_crouaniorum_2c_M_contig20_5799_1) or (E_crouaniorum_2c_M_contig9_17341_1) or (E_crouaniorum_2c_M_contig2_5159_1 and E_crouaniorum_2c_M_contig44_12984_1 and E_crouaniorum_2c_M_contig44_12860_1 and E_crouaniorum_2c_M_contig44_12861_1 and E_crouaniorum_2c_M_contig44_12862_1 and E_crouaniorum_2c_M_contig44_12980_1) or (E_crouaniorum_2c_M_contig23_7054_1) or (E_crouaniorum_2c_M_contig17_3699_1) or (E_crouaniorum_2c_M_contig3_8918_1) or (E_crouaniorum_2c_M_contig3_8920_1) or (E_crouaniorum_2c_M_contig28_8279_1) or (E_crouaniorum_2c_M_contig3_8920_1 and E_crouaniorum_2c_M_contig3_8915_1 and E_crouaniorum_2c_M_contig3_8918_1) or (E_crouaniorum_2c_M_contig18_4499_1)

740. RXN-17133
   a [protein]-N-phospho-L-histidine + H2O -> a [protein]-L-histidine + phosphate  (cytosol)
   Genes: (E_crouaniorum_2c_M_contig36_10851_1 and E_crouaniorum_2c_M_contig36_10852_1) or (E_crouaniorum_2c_M_contig12_1938_1)

741. RXN-17132
   a [protein]-Nτ-phospho-L-histidine + H2O -> a [protein]-L-histidine + phosphate  (cytosol)
   Genes: (E_crouaniorum_2c_M_contig12_1938_1) or (E_crouaniorum_2c_M_contig36_10851_1 and E_crouaniorum_2c_M_contig36_10852_1)

742. RXN-17203
   3'-phosphoadenylyl-sulfate + a 1-O-alkyl-2-O-acyl-3-O-β-D-galactosyl-sn-glycerol -> adenosine 3',5'-bisphosphate + a seminolipid + H+  (cytosol)
   Genes: (E_crouaniorum_2c_M_contig14_2658_1) or (E_crouaniorum_2c_M_contig26_7774_1) or (E_crouaniorum_2c_M_contig3_9104_1) or (E_crouaniorum_2c_M_contig6_15441_1) or (E_crouaniorum_2c_M_contig3_9105_1) or (E_crouaniorum_2c_M_contig4_11838_1) or (E_crouaniorum_2c_M_contig32_9929_1) or (E_crouaniorum_2c_M_contig9_17344_1) or (E_crouaniorum_2c_M_contig8_17066_1) or (E_crouaniorum_2c_M_contig3_9104_1 and E_crouaniorum_2c_M_contig8_17066_1 and E_crouaniorum_2c_M_contig8_16943_1 and E_crouaniorum_2c_M_contig3_9105_1 and E_crouaniorum_2c_M_contig26_7774_1) or (E_crouaniorum_2c_M_contig8_16943_1) or (E_crouaniorum_2c_M_contig3_9105_1 and E_crouaniorum_2c_M_contig26_7774_1) or (E_crouaniorum_2c_M_contig9_17344_1 and E_crouaniorum_2c_M_contig4_11838_1 and E_crouaniorum_2c_M_contig6_15441_1) or (E_crouaniorum_2c_M_contig5_13846_1)

743. RXN-17426
   geranylgeranyl bacteriochlorophyllide a + 3 NADPH + 3 H+ -> bacteriochlorophyll a + 3 NADP+  (cytosol)
   Genes: E_crouaniorum_2c_M_contig17_3710_1

744. RXN-17427
   geranylgeranyl bacteriopheophytin + 3 NADPH + 3 H+ -> bacteriopheophytin a + 3 NADP+  (cytosol)
   Genes: E_crouaniorum_2c_M_contig17_3710_1

745. RXN-17428
   geranylgeranyl chlorophyll a + 3 NADPH + 3 H+ -> chlorophyll a + 3 NADP+  (cytosol)
   Genes: E_crouaniorum_2c_M_contig17_3710_1

746. RXN-17483
   geranylgeranyl bacteriochlorophyllide b + 3 NADPH + 3 H+ -> bacteriochlorophyll b + 3 NADP+  (cytosol)
   Genes: E_crouaniorum_2c_M_contig17_3710_1

747. RXN-17511
   glyoxal + dioxygen + H2O -> glyoxylate + hydrogen peroxide + H+  (cytosol)
   Genes: (E_crouaniorum_2c_M_contig26_7791_1) or (E_crouaniorum_2c_M_contig23_6738_1) or (E_crouaniorum_2c_M_contig3_8794_1) or (E_crouaniorum_2c_M_contig8_16965_1 and E_crouaniorum_2c_M_contig8_16968_1 and E_crouaniorum_2c_M_contig8_16967_1 and E_crouaniorum_2c_M_contig35_10717_1) or (E_crouaniorum_2c_M_contig16_3463_1) or (E_crouaniorum_2c_M_contig35_10717_1) or (E_crouaniorum_2c_M_contig101_1371_1) or (E_crouaniorum_2c_M_contig101_1372_1) or (E_crouaniorum_2c_M_contig101_1370_1) or (E_crouaniorum_2c_M_contig8_16965_1) or (E_crouaniorum_2c_M_contig18_4351_1) or (E_crouaniorum_2c_M_contig28_8220_1) or (E_crouaniorum_2c_M_contig8_16968_1) or (E_crouaniorum_2c_M_contig3_8711_1 and E_crouaniorum_2c_M_contig123_2225_1) or (E_crouaniorum_2c_M_contig8_16935_1) or (E_crouaniorum_2c_M_contig17_3852_1) or (E_crouaniorum_2c_M_contig39_11440_1 and E_crouaniorum_2c_M_contig45_13043_1 and E_crouaniorum_2c_M_contig39_11442_1 and E_crouaniorum_2c_M_contig39_11439_1 and E_crouaniorum_2c_M_contig39_11443_1) or (E_crouaniorum_2c_M_contig3_8711_1 and E_crouaniorum_2c_M_contig101_1371_1 and E_crouaniorum_2c_M_contig123_2225_1) or (E_crouaniorum_2c_M_contig7_16384_1) or (E_crouaniorum_2c_M_contig42_12636_1) or (E_crouaniorum_2c_M_contig26_7791_1 and E_crouaniorum_2c_M_contig8_16965_1 and E_crouaniorum_2c_M_contig8_16968_1 and E_crouaniorum_2c_M_contig35_10717_1 and E_crouaniorum_2c_M_contig23_6738_1 and E_crouaniorum_2c_M_contig8_16967_1) or (E_crouaniorum_2c_M_contig1_806_1)

748. RXN-17573
   a protein that ends with a CaaX sequence + (2E,6E)-farnesyl diphosphate -> a farnesylated protein that ends with a CaaX sequence + diphosphate  (cytosol)
   Genes: (E_crouaniorum_2c_M_contig23_6975_1) or (E_crouaniorum_2c_M_contig31_9647_1) or (E_crouaniorum_2c_M_contig4_12061_1) or (E_crouaniorum_2c_M_contig4_12061_1 and E_crouaniorum_2c_M_contig4_12059_1)

749. Ste24 endopeptidase
   a farnesylated protein that ends with a CaaX sequence + H2O -> a [protein] C-terminal S-farnesyl-L-cysteine + a tripeptide  (cytosol)
   Genes: (E_crouaniorum_2c_M_contig12_2154_1) or (E_crouaniorum_2c_M_contig9_17280_1)

750. 2.1.1.100-RXN
   S-adenosyl-L-methionine + a [protein] C-terminal S-farnesyl-L-cysteine -> a [protein] C-terminal S-farnesyl-L-cysteine methyl ester + S-adenosyl-L-homocysteine  (cytosol)
   Genes: (E_crouaniorum_2c_M_contig14_2973_1) or (E_crouaniorum_2c_M_contig3_8800_1)

751. RXN-8409
   a [protein] C-terminal S-farnesyl-L-cysteine methyl ester + H2O -> a [protein] C-terminal S-farnesyl-L-cysteine + H+ + methanol  (cytosol)
   Genes: E_crouaniorum_2c_M_contig4_11957_1

752. RXN-17607
   2-hydroxy-2-methylpropanenitrile + 2 H2O <-> 2-hydroxy-2-methylpropanoate + ammonium  (cytosol)
   Genes: (E_crouaniorum_2c_M_contig51_14609_1) or (E_crouaniorum_2c_M_contig33_10047_1)

753. RXN-17608
   2-hydroxyisobutyramide + H2O -> 2-hydroxy-2-methylpropanoate + ammonium  (cytosol)
   Genes: (E_crouaniorum_2c_M_contig35_10541_1) or (E_crouaniorum_2c_M_contig1_748_1) or (E_crouaniorum_2c_M_contig9_17478_1)

754. RXN-17627
   hydroxyacetone + dioxygen + a reduced [NADPH-hemoprotein reductase] -> methylglyoxal + 2 H2O + an oxidized [NADPH-hemoprotein reductase]  (cytosol)
   Genes: (E_crouaniorum_2c_M_contig15_3216_1) or (E_crouaniorum_2c_M_contig14_2768_1) or (E_crouaniorum_2c_M_contig25_7648_1 and E_crouaniorum_2c_M_contig25_7647_1) or (E_crouaniorum_2c_M_contig14_2821_1) or (E_crouaniorum_2c_M_contig16_3362_1)

755. glyoxalase III
   methylglyoxal + H2O -> (R)-lactate + H+  (cytosol)
   Genes: (E_crouaniorum_2c_M_contig27_8051_1) or (E_crouaniorum_2c_M_contig35_10569_1) or (E_crouaniorum_2c_M_contig23_7053_1) or (E_crouaniorum_2c_M_contig2_5299_1)

756. RXN-17510
   methylglyoxal + dioxygen + H2O -> pyruvate + hydrogen peroxide + H+  (cytosol)
   Genes: (E_crouaniorum_2c_M_contig23_6738_1) or (E_crouaniorum_2c_M_contig26_7791_1) or (E_crouaniorum_2c_M_contig101_1372_1) or (E_crouaniorum_2c_M_contig101_1371_1) or (E_crouaniorum_2c_M_contig3_8711_1 and E_crouaniorum_2c_M_contig123_2225_1) or (E_crouaniorum_2c_M_contig3_8794_1) or (E_crouaniorum_2c_M_contig35_10717_1) or (E_crouaniorum_2c_M_contig16_3463_1) or (E_crouaniorum_2c_M_contig1_806_1) or (E_crouaniorum_2c_M_contig8_16965_1 and E_crouaniorum_2c_M_contig8_16968_1 and E_crouaniorum_2c_M_contig8_16967_1 and E_crouaniorum_2c_M_contig35_10717_1) or (E_crouaniorum_2c_M_contig101_1370_1) or (E_crouaniorum_2c_M_contig8_16965_1) or (E_crouaniorum_2c_M_contig18_4351_1) or (E_crouaniorum_2c_M_contig28_8220_1) or (E_crouaniorum_2c_M_contig8_16968_1) or (E_crouaniorum_2c_M_contig8_16935_1) or (E_crouaniorum_2c_M_contig39_11440_1 and E_crouaniorum_2c_M_contig45_13043_1 and E_crouaniorum_2c_M_contig39_11442_1 and E_crouaniorum_2c_M_contig39_11439_1 and E_crouaniorum_2c_M_contig39_11443_1) or (E_crouaniorum_2c_M_contig3_8711_1 and E_crouaniorum_2c_M_contig101_1371_1 and E_crouaniorum_2c_M_contig123_2225_1) or (E_crouaniorum_2c_M_contig7_16384_1) or (E_crouaniorum_2c_M_contig17_3852_1) or (E_crouaniorum_2c_M_contig42_12636_1) or (E_crouaniorum_2c_M_contig26_7791_1 and E_crouaniorum_2c_M_contig8_16965_1 and E_crouaniorum_2c_M_contig8_16968_1 and E_crouaniorum_2c_M_contig35_10717_1 and E_crouaniorum_2c_M_contig23_6738_1 and E_crouaniorum_2c_M_contig8_16967_1)

757. RXN-17629
   methylglyoxal + a [protein]-L-arginine -> an Nω-(1-hydroxy-2-oxopropyl)-[protein]-L-arginine  (cytosol)

758. RXN-17630
   H2O + an Nω-(1-hydroxy-2-oxopropyl)-[protein]-L-arginine -> a [protein]-L-arginine + (R)-lactate + H+  (cytosol)
   Genes: (E_crouaniorum_2c_M_contig23_7053_1) or (E_crouaniorum_2c_M_contig10_1137_1) or (E_crouaniorum_2c_M_contig12_2054_1)

759. ADP-ribosyltransferase
   a [protein]-L-arginine + NAD+ -> a protein-Nω-(ADP-D-ribosyl)-L-arginine + nicotinamide + H+  (cytosol)
   Genes: E_crouaniorum_2c_M_contig30_9430_1

760. NAD+:poly(adenosine diphosphate D-ribose)ADP-D-ribosyltransferase
   an ADP-D-ribosyl acceptor + NAD+ <-> an ADP-D-ribosyl acceptor + nicotinamide + H+  (cytosol)
   Genes: (E_crouaniorum_2c_M_contig37_11088_1) or (E_crouaniorum_2c_M_contig22_6619_1) or (E_crouaniorum_2c_M_contig51_14568_1) or (E_crouaniorum_2c_M_contig7_16336_1) or (E_crouaniorum_2c_M_contig67_16080_1) or (E_crouaniorum_2c_M_contig22_6622_1) or (E_crouaniorum_2c_M_contig28_8252_1) or (E_crouaniorum_2c_M_contig22_6628_1) or (E_crouaniorum_2c_M_contig1_18_1) or (E_crouaniorum_2c_M_contig67_16079_1) or (E_crouaniorum_2c_M_contig24_7170_1) or (E_crouaniorum_2c_M_contig22_6624_1) or (E_crouaniorum_2c_M_contig16_3496_1) or (E_crouaniorum_2c_M_contig7_16409_1) or (E_crouaniorum_2c_M_contig30_9430_1) or (E_crouaniorum_2c_M_contig22_6621_1) or (E_crouaniorum_2c_M_contig22_6629_1) or (E_crouaniorum_2c_M_contig50_14427_1) or (E_crouaniorum_2c_M_contig3_9262_1) or (E_crouaniorum_2c_M_contig4_11657_1) or (E_crouaniorum_2c_M_contig22_6628_1 and E_crouaniorum_2c_M_contig22_6619_1) or (E_crouaniorum_2c_M_contig4_11741_1) or (E_crouaniorum_2c_M_contig13_2462_1) or (E_crouaniorum_2c_M_contig42_12606_1) or (E_crouaniorum_2c_M_contig1_451_1) or (E_crouaniorum_2c_M_contig1_452_1 and E_crouaniorum_2c_M_contig1_453_1)

761. S-Adenosyl-L-methionine:nicotinamide N-methyltransferase
   S-adenosyl-L-methionine + nicotinamide -> S-adenosyl-L-homocysteine + 1-methylnicotinamide  (cytosol)
   Genes: (E_crouaniorum_2c_M_contig6_15316_1) or (E_crouaniorum_2c_M_contig24_7238_1) or (E_crouaniorum_2c_M_contig25_7708_1) or (E_crouaniorum_2c_M_contig18_4080_1) or (E_crouaniorum_2c_M_contig14_3039_1) or (E_crouaniorum_2c_M_contig1_31_1) or (E_crouaniorum_2c_M_contig16_3334_1) or (E_crouaniorum_2c_M_contig30_9529_1) or (E_crouaniorum_2c_M_contig5_14225_1) or (E_crouaniorum_2c_M_contig19_4587_1) or (E_crouaniorum_2c_M_contig31_9688_1) or (E_crouaniorum_2c_M_contig22_6427_1) or (E_crouaniorum_2c_M_contig23_7110_1)

762. RXN-17120
   2 S-adenosyl-L-methionine + a [protein]-L-arginine -> 2 S-adenosyl-L-homocysteine + a [protein]-Nω,N'ω-dimethyl-L-arginine + 2 H+  (cytosol)
   Genes: (E_crouaniorum_2c_M_contig4_11666_1) or (E_crouaniorum_2c_M_contig9_17622_1) or (E_crouaniorum_2c_M_contig16_3443_1) or (E_crouaniorum_2c_M_contig1_316_1) or (E_crouaniorum_2c_M_contig6_15681_1) or (E_crouaniorum_2c_M_contig2_5109_1) or (E_crouaniorum_2c_M_contig12_2043_1) or (E_crouaniorum_2c_M_contig9_17621_1)

763. RXN-17121
   2 S-adenosyl-L-methionine + a [protein]-L-arginine -> 2 S-adenosyl-L-homocysteine + a [protein]-Nω,Nω-dimethyl-L-arginine + 2 H+  (cytosol)
   Genes: (E_crouaniorum_2c_M_contig9_17621_1) or (E_crouaniorum_2c_M_contig2_5566_1) or (E_crouaniorum_2c_M_contig9_17622_1) or (E_crouaniorum_2c_M_contig34_10299_1) or (E_crouaniorum_2c_M_contig35_10669_1) or (E_crouaniorum_2c_M_contig2_5520_1) or (E_crouaniorum_2c_M_contig39_11411_1) or (E_crouaniorum_2c_M_contig55_14906_1) or (E_crouaniorum_2c_M_contig23_6890_1) or (E_crouaniorum_2c_M_contig2_5520_1 and E_crouaniorum_2c_M_contig39_11411_1) or (E_crouaniorum_2c_M_contig1_316_1) or (E_crouaniorum_2c_M_contig12_2043_1) or (E_crouaniorum_2c_M_contig65_15998_1) or (E_crouaniorum_2c_M_contig6_15267_1)

764. RXN-17635
   an Nω-(1-hydroxy-2-oxopropyl)-[protein]-L-arginine -> a [protein]-L-lysine-N-2-(4,5-dihydro-4-methyl-1H-imidazol-4,5-diol) + H+  (cytosol)

765. RXN-17636
   a [protein]-L-lysine-N-2-(4,5-dihydro-4-methyl-1H-imidazol-4,5-diol) -> a [protein]-L-lysine-N-2-(4,5-dihydro-4-methyl-1H-imidazol-5-one) + H2O  (cytosol)

766. RXN-17750
   a plasmenylcholine + H2O -> phosphocholine + a 2-acyl-1-Z-alk-1-enyl-sn-glycerol + H+  (cytosol)
   Genes: E_crouaniorum_2c_M_contig50_14476_1

767. alpha-galactosidase
   p-nitrophenyl-α-D-galactopyranoside + H2O -> Galactose + 4-nitrophenol + H+  (cytosol)
   Genes: (E_crouaniorum_2c_M_contig7_16218_1) or (E_crouaniorum_2c_M_contig35_10573_1) or (E_crouaniorum_2c_M_contig7_16218_1 and E_crouaniorum_2c_M_contig35_10573_1)

768. RXN-17912
   a [DNA]-(3')-diphospho-(5')-guanosine + H2O -> a [DNA]-nucleotide-3'-phosphate + GMP + 2 H+  (cytosol)
   Genes: (E_crouaniorum_2c_M_contig8_16960_1) or (E_crouaniorum_2c_M_contig2_4999_1) or (E_crouaniorum_2c_M_contig8_16960_1 and E_crouaniorum_2c_M_contig2_4999_1)

769. RXN-17913
   an adenosine-5'-diphospho-5'-[DNA] + H2O -> AMP + a 5'-phospho-[DNA] + 2 H+  (cytosol)
   Genes: (E_crouaniorum_2c_M_contig2_4999_1) or (E_crouaniorum_2c_M_contig8_16960_1) or (E_crouaniorum_2c_M_contig8_16960_1 and E_crouaniorum_2c_M_contig2_4999_1)

770. RXN-17914
   an adenosine-5'-diphospho-5'-(ribonucleotide)-[DNA] + H2O -> AMP + a 5'-phospho-(ribonucleotide)-[DNA] + 2 H+  (cytosol)
   Genes: (E_crouaniorum_2c_M_contig8_16960_1) or (E_crouaniorum_2c_M_contig2_4999_1) or (E_crouaniorum_2c_M_contig8_16960_1 and E_crouaniorum_2c_M_contig2_4999_1)

771. RXN-17915
   guaosine-5'-diphospho-5'-[DNA] + H2O -> GMP + a 5'-phospho-[DNA] + 2 H+  (cytosol)
   Genes: (E_crouaniorum_2c_M_contig8_16960_1) or (E_crouaniorum_2c_M_contig2_4999_1) or (E_crouaniorum_2c_M_contig8_16960_1 and E_crouaniorum_2c_M_contig2_4999_1)

772. RXN-17997
   diphosphate + ADP-D-ribose -> D-ribose 5-phosphate + H+ + ATP  (cytosol)
   Genes: E_crouaniorum_2c_M_contig6_15473_1

773. RXN-18031
   carbonic acid <-> hydrogencarbonate + H+  (cytosol)

774. RXN-18032
   hydrogencarbonate <-> carbonate + H+  (cytosol)

775. rxn07456
   2 ATP + hydrogencarbonate + ammonia -> 2 ADP + phosphate + carbamoyl phosphate + H+  (cytosol)
   Genes: (E_crouaniorum_2c_M_contig4_11629_1) or (E_crouaniorum_2c_M_contig3_9265_1) or (E_crouaniorum_2c_M_contig14_2940_1)

776. RXN-17753
   carbamoyl phosphate -> cyanate + H+ + phosphate  (cytosol)

777. RXN-18196
   a 2-[(ω-methylsulfanyl)alkyl]malate <-> a 3-[(ω-methylsulfanyl)alkyl]malate  (cytosol)
   Genes: E_crouaniorum_2c_M_contig1_23_1

778. RXN-18211
   3-ethyl-2-oxosuccinate + H+ -> 2-oxovalerate + CO2  (cytosol)

779. RXN-18212
   L-djenkolate + H2O -> S-(sulfanylmethyl)-L-cysteine + pyruvate + ammonium  (cytosol)
   Genes: (E_crouaniorum_2c_M_contig2_4969_1) or (E_crouaniorum_2c_M_contig5_13917_1) or (E_crouaniorum_2c_M_contig39_11425_1) or (E_crouaniorum_2c_M_contig18_4293_1) or (E_crouaniorum_2c_M_contig60_15785_1) or (E_crouaniorum_2c_M_contig1_104_1)

780. RXN-18229
   3-phenylpropionitrile + 2 H2O -> 3-phenylpropanoate + ammonium  (cytosol)
   Genes: (E_crouaniorum_2c_M_contig51_14609_1) or (E_crouaniorum_2c_M_contig33_10047_1)

781. RXN-18266
   UDP-α-D-galactose + an N-acetyl-α-D-galactosaminide -> a type 3 histo-blood group antigen precursor disaccharide + UDP + H+  (cytosol)
   Genes: (E_crouaniorum_2c_M_contig9_17637_1) or (E_crouaniorum_2c_M_contig4_11891_1) or (E_crouaniorum_2c_M_contig10_1284_1) or (E_crouaniorum_2c_M_contig15_3166_1) or (E_crouaniorum_2c_M_contig10_1266_1) or (E_crouaniorum_2c_M_contig10_1265_1) or (E_crouaniorum_2c_M_contig10_1277_1) or (E_crouaniorum_2c_M_contig10_1284_1 and E_crouaniorum_2c_M_contig10_1266_1 and E_crouaniorum_2c_M_contig9_17637_1 and E_crouaniorum_2c_M_contig10_1265_1 and E_crouaniorum_2c_M_contig15_3166_1) or (E_crouaniorum_2c_M_contig10_1266_1 and E_crouaniorum_2c_M_contig10_1265_1 and E_crouaniorum_2c_M_contig15_3166_1) or (E_crouaniorum_2c_M_contig39_11440_1 and E_crouaniorum_2c_M_contig45_13043_1 and E_crouaniorum_2c_M_contig39_11442_1 and E_crouaniorum_2c_M_contig39_11439_1 and E_crouaniorum_2c_M_contig39_11443_1) or (E_crouaniorum_2c_M_contig23_7113_1)

782. CMP-N-acetylneuraminate:glycano-1,3-(N-acetyl-alpha-D-galactosaminyl)-glycoprotein alpha-2,6-N-acetylneuraminyltransferase
   CMP-N-acetyl-β-neuraminate + a type 3 histo-blood group antigen precursor disaccharide -> an N-acetyl-α-neuraminyl-(2->3)-β-D-galactosyl-(1->3)-N-acetyl-α-D-galactosaminyl-R + CMP + H+  (cytosol)
   Genes: E_crouaniorum_2c_M_contig9_17546_1

783. RXN-18357
   a folate + NADPH + H+ -> a 7,8-dihydrofolate + NADP+  (cytosol)
   Genes: (E_crouaniorum_2c_M_contig2_5474_1) or (E_crouaniorum_2c_M_contig26_7895_1) or (E_crouaniorum_2c_M_contig1_412_1) or (E_crouaniorum_2c_M_contig36_11007_1) or (E_crouaniorum_2c_M_contig29_8670_1)

784. RXN-18364
   (2Z,4Z)-2-chloro-3-hydroxyhexa-2,4-dienedioate <-> 5-chloromaleylacetate  (cytosol)

785. RXN-18369
   L-carnitine + hexanoyl-CoA -> CoA + O-hexanoyl-L-carnitine  (cytosol)
   Genes: (E_crouaniorum_2c_M_contig39_11426_1) or (E_crouaniorum_2c_M_contig19_4885_1)

786. RXN-18370
   L-carnitine + myristoyl-CoA <-> CoA + O-myristoyl-L-carnitine  (cytosol)
   Genes: (E_crouaniorum_2c_M_contig4_11796_1) or (E_crouaniorum_2c_M_contig2_4989_1) or (E_crouaniorum_2c_M_contig10_942_1) or (E_crouaniorum_2c_M_contig22_6666_1)

787. RXN-18371
   decanoyl-CoA + L-carnitine <-> O-decanoyl-L-carnitine + CoA  (cytosol)
   Genes: (E_crouaniorum_2c_M_contig4_11796_1) or (E_crouaniorum_2c_M_contig2_4989_1) or (E_crouaniorum_2c_M_contig10_942_1) or (E_crouaniorum_2c_M_contig22_6666_1)

788. RXN-18372
   stearoyl-CoA + L-carnitine <-> O-stearoyl-L-carnitine + CoA  (cytosol)
   Genes: (E_crouaniorum_2c_M_contig4_11796_1) or (E_crouaniorum_2c_M_contig2_4989_1) or (E_crouaniorum_2c_M_contig10_942_1) or (E_crouaniorum_2c_M_contig22_6666_1)

789. RXN-18373
   lauroyl-CoA + L-carnitine <-> O-lauroyl-L-carnitine + CoA  (cytosol)
   Genes: (E_crouaniorum_2c_M_contig4_11796_1) or (E_crouaniorum_2c_M_contig2_4989_1) or (E_crouaniorum_2c_M_contig10_942_1) or (E_crouaniorum_2c_M_contig22_6666_1)

790. oxidized purine nucleobase lesion DNA N-glycosylase
   a 7,8-dihydro-8-oxoguanine in DNA + H2O -> 7,8-dihydro-8-oxoguanine + a 5'-phospho-[DNA] + a [DNA]-nucleotide-3'-phosphate + 4-oxo-2-pentenal + 2 H+  (cytosol)
   Genes: (E_crouaniorum_2c_M_contig12_2155_1) or (E_crouaniorum_2c_M_contig6_15672_1) or (E_crouaniorum_2c_M_contig4_12119_1) or (E_crouaniorum_2c_M_contig18_4306_1)

791. RXN-18510
   roseoflavin + ATP -> roseoflavin 5'-phosphate + ADP + H+  (cytosol)
   Genes: (E_crouaniorum_2c_M_contig10_1117_1) or (E_crouaniorum_2c_M_contig4_11941_1) or (E_crouaniorum_2c_M_contig4_11941_1 and E_crouaniorum_2c_M_contig10_1117_1) or (E_crouaniorum_2c_M_contig27_8101_1)

792. RXN-18511
   roseoflavin 5'-phosphate + ATP + H+ -> roseoflavin adenine dinucleotide + diphosphate  (cytosol)
   Genes: (E_crouaniorum_2c_M_contig18_4338_1) or (E_crouaniorum_2c_M_contig3_9323_1) or (E_crouaniorum_2c_M_contig10_1117_1) or (E_crouaniorum_2c_M_contig3_9323_1 and E_crouaniorum_2c_M_contig3_9324_1) or (E_crouaniorum_2c_M_contig4_11941_1) or (E_crouaniorum_2c_M_contig4_11941_1 and E_crouaniorum_2c_M_contig10_1117_1) or (E_crouaniorum_2c_M_contig27_8101_1) or (E_crouaniorum_2c_M_contig3_9323_1 and E_crouaniorum_2c_M_contig3_9324_1 and E_crouaniorum_2c_M_contig18_4338_1)

793. RXN-18910
   Man8(GlcNAc)2-[protein] (isomer 8A1,2,3B1,3) + 3 H2O -> Man5(GlcNAc)2-[protein] (isomer 5A1,2) + 3 β-D-mannopyranose  (cytosol)
   Genes: (E_crouaniorum_2c_M_contig4_12062_1 and E_crouaniorum_2c_M_contig6_15616_1) or (E_crouaniorum_2c_M_contig29_8694_1) or (E_crouaniorum_2c_M_contig31_9745_1) or (E_crouaniorum_2c_M_contig4_12062_1) or (E_crouaniorum_2c_M_contig3_8916_1) or (E_crouaniorum_2c_M_contig16_3565_1) or (E_crouaniorum_2c_M_contig12_2141_1) or (E_crouaniorum_2c_M_contig20_5847_1) or (E_crouaniorum_2c_M_contig29_8633_1) or (E_crouaniorum_2c_M_contig1_415_1) or (E_crouaniorum_2c_M_contig6_15616_1) or (E_crouaniorum_2c_M_contig5_13740_1) or (E_crouaniorum_2c_M_contig25_7489_1)

794. RXN-18911
   Man9GlcNAc2-[protein] (isomer 9A1,2,3B1,2,3) + 4 H2O -> Man5(GlcNAc)2-[protein] (isomer 5A1,2) + 4 β-D-mannopyranose  (cytosol)
   Genes: (E_crouaniorum_2c_M_contig16_3565_1) or (E_crouaniorum_2c_M_contig20_5847_1) or (E_crouaniorum_2c_M_contig31_9745_1) or (E_crouaniorum_2c_M_contig6_15616_1) or (E_crouaniorum_2c_M_contig29_8633_1) or (E_crouaniorum_2c_M_contig29_8694_1) or (E_crouaniorum_2c_M_contig1_415_1) or (E_crouaniorum_2c_M_contig4_12062_1) or (E_crouaniorum_2c_M_contig3_8916_1) or (E_crouaniorum_2c_M_contig12_2141_1) or (E_crouaniorum_2c_M_contig25_7489_1) or (E_crouaniorum_2c_M_contig4_12062_1 and E_crouaniorum_2c_M_contig6_15616_1) or (E_crouaniorum_2c_M_contig5_13740_1)

795. RXN-18912
   Man9GlcNAc2-[protein] (isomer 9A1,2,3B1,2,3) + H2O -> a [protein]-L-aspartate + α-D-Man-(1→2)-α-D-Man-(1→2)-α-D-Man-(1→3)-[α-D-Man-(1→2)-α-D-Man-(1→3)-[α-D-Man-(1→2)-α-D-Man-(1→6)]-α-D-Man-(1→6)]-β-D-Man-(1→4)-β-D-GlcNAc-(1→4)-α-D-glucosaminylamine  (cytosol)
   Genes: (E_crouaniorum_2c_M_contig2_5640_1) or (E_crouaniorum_2c_M_contig1_203_1 and E_crouaniorum_2c_M_contig19_4524_1) or (E_crouaniorum_2c_M_contig19_4524_1) or (E_crouaniorum_2c_M_contig1_203_1) or (E_crouaniorum_2c_M_contig5_14193_1) or (E_crouaniorum_2c_M_contig6_15639_1)

796. RXN-18932
   an S-prenyl-L-cysteine + dioxygen + H2O -> a polyprenal + hydrogen peroxide + L-cysteine  (cytosol)
   Genes: E_crouaniorum_2c_M_contig1_159_1

797. RXN-18933
   benzo[a]pyrene-4,5-oxide + H2O -> (4R,5R)-benzo[a]pyrene-trans-4,5-dihydrodiol  (cytosol)
   Genes: (E_crouaniorum_2c_M_contig1_454_1) or (E_crouaniorum_2c_M_contig21_6342_1) or (E_crouaniorum_2c_M_contig1_456_1) or (E_crouaniorum_2c_M_contig24_7276_1)

798. RXN-18934
   H2O + styrene oxide -> (1S)-1-phenylethane-1,2-diol  (cytosol)
   Genes: (E_crouaniorum_2c_M_contig1_454_1) or (E_crouaniorum_2c_M_contig21_6342_1) or (E_crouaniorum_2c_M_contig1_456_1) or (E_crouaniorum_2c_M_contig24_7276_1)

799. RXN-18935
   2-arachidonoylglycerol + H2O -> glycerol + arachidonate + H+  (cytosol)
   Genes: (E_crouaniorum_2c_M_contig51_14629_1) or (E_crouaniorum_2c_M_contig33_10196_1 and E_crouaniorum_2c_M_contig22_6422_1) or (E_crouaniorum_2c_M_contig29_8502_1) or (E_crouaniorum_2c_M_contig45_13093_1) or (E_crouaniorum_2c_M_contig36_10918_1)

800. RXN-18936
   AZD1979 + H2O -> M1  (cytosol)
   Genes: (E_crouaniorum_2c_M_contig1_454_1) or (E_crouaniorum_2c_M_contig21_6342_1) or (E_crouaniorum_2c_M_contig1_456_1) or (E_crouaniorum_2c_M_contig24_7276_1)

801. RXN-19236
   a [protein]-L-glutamine + serotonin -> a [protein] N6-[(5-hydroxy-1H-indol-3-yl)ethyl]-L-glutamine + ammonium  (cytosol)
   Genes: (E_crouaniorum_2c_M_contig4_11792_1) or (E_crouaniorum_2c_M_contig6_15638_1) or (E_crouaniorum_2c_M_contig66_16038_1)

802. DNA (6-4) photolyase
   a thymine-thymine (6-4) photoproduct in DNA + hν -> two adjacent thymidines in DNA  (cytosol)
   Genes: E_crouaniorum_2c_M_contig6_15298_1

803. DNA (6-4) photolyase
   a thymine-cytidine (6-4) photoproduct in DNA + hν -> adjacent thymidine-2'-deoxycytidine in DNA  (cytosol)
   Genes: E_crouaniorum_2c_M_contig6_15298_1

804. DNA (6-4) photolyase
   a cytosine-cytosine (6-4) photoproduct in DNA + hν -> two adjacent 2'-deoxycytidines in DNA  (cytosol)
   Genes: E_crouaniorum_2c_M_contig6_15298_1

805. RXN-19311
   a 1-lysophosphatidylethanolamine + H2O -> a carboxylate + sn-glycero-3-phosphoethanolamine + H+  (cytosol)
   Genes: (E_crouaniorum_2c_M_contig4_11744_1) or (E_crouaniorum_2c_M_contig1_698_1) or (E_crouaniorum_2c_M_contig27_7998_1) or (E_crouaniorum_2c_M_contig2_5503_1)

806. RXN-19312
   a 2-lysophosphatidylethanolamine + H2O -> a carboxylate + sn-glycero-3-phosphoethanolamine + H+  (cytosol)
   Genes: (E_crouaniorum_2c_M_contig4_11744_1) or (E_crouaniorum_2c_M_contig1_698_1) or (E_crouaniorum_2c_M_contig27_7998_1) or (E_crouaniorum_2c_M_contig2_5503_1)

807. RXN-19328
   {[4-({1-[5-(4-methoxyphenyl)-1,3,4-oxadiazole-2-carbonyl]azetidin-3-yl}oxy)phenyl]methyl}(methyl)[(3-methyloxetan-3-yl)methyl]amine + H2O -> 2-[({[4-({1-[5-(4-methoxyphenyl)-1,3,4-oxadiazole-2-yl}oxy)phenyl]methyl}(methyl)amino)methyl]-2-methylpropane-1,3-diol  (cytosol)
   Genes: (E_crouaniorum_2c_M_contig1_454_1) or (E_crouaniorum_2c_M_contig21_6342_1) or (E_crouaniorum_2c_M_contig1_456_1) or (E_crouaniorum_2c_M_contig24_7276_1)

808. RXN-19335
   2 ATP + 2 cob(II)alamin + a [reduced flavoprotein] -> 2 adenosylcobalamin + 2 triphosphate + an [oxidized flavoprotein] + 2 H+  (cytosol)
   Genes: E_crouaniorum_2c_M_contig50_14478_1

809. RXN-19339
   2 ATP + 2 cob(II)yrinate a,c-diamide + a [reduced flavoprotein] -> 2 adenosyl-cob(III)yrinate a,c-diamide + 2 triphosphate + an [oxidized flavoprotein] + 2 H+  (cytosol)
   Genes: E_crouaniorum_2c_M_contig50_14478_1

810. RXN-19352
   1-(4-methoxyphenyl)-N-methyl-N-[(3-methyloxetan-3-yl)methyl]methanamine + H2O -> 2-{[(4-methoxybenzyl)(methyl)amino]methyl}-2-methylpropane-1,3-diol  (cytosol)
   Genes: (E_crouaniorum_2c_M_contig1_454_1) or (E_crouaniorum_2c_M_contig21_6342_1) or (E_crouaniorum_2c_M_contig1_456_1) or (E_crouaniorum_2c_M_contig24_7276_1)

811. RXN-19368
   2 ATP + 2 cob(II)alamin-[CblC-CblD complex] + a [reduced flavoprotein] + 2 an apo-["base-off/His-on" B12-enzyme] -> 2 a holo-["base-off/His-on" B12-enzyme] + 2 triphosphate + an [oxidized flavoprotein] + 2 a [cyanocobalamin reductase CblC] + 2 a [cobalamin trafficking protein CblD]  (cytosol)
   Genes: E_crouaniorum_2c_M_contig50_14478_1

812. RXN-19369
   2 ATP + 2 cob(II)alamin-[CblC-CblD complex] + a [reduced flavoprotein] + 2 an apo-methylmalonyl-CoA mutase -> 2 triphosphate + 2 adenosylcobalamin-[methylmalonyl-CoA mutase] + an [oxidized flavoprotein] + 2 a [cyanocobalamin reductase CblC] + 2 a [cobalamin trafficking protein CblD]  (cytosol)
   Genes: E_crouaniorum_2c_M_contig50_14478_1

813. RXN-19391
   amphetamine + dioxygen + NADPH -> N-(1-phenylpropan-2-yl)hydroxylamine + H2O + NADP+  (cytosol)
   Genes: (E_crouaniorum_2c_M_contig2_5624_1) or (E_crouaniorum_2c_M_contig5_14111_1) or (E_crouaniorum_2c_M_contig18_4227_1) or (E_crouaniorum_2c_M_contig34_10486_1 and E_crouaniorum_2c_M_contig34_10346_1) or (E_crouaniorum_2c_M_contig5_14112_1 and E_crouaniorum_2c_M_contig5_14111_1) or (E_crouaniorum_2c_M_contig14_2666_1) or (E_crouaniorum_2c_M_contig13_2258_1) or (E_crouaniorum_2c_M_contig2_5623_1) or (E_crouaniorum_2c_M_contig34_10346_1) or (E_crouaniorum_2c_M_contig34_10486_1) or (E_crouaniorum_2c_M_contig5_14112_1)

814. RXN-19392
   N-(1-phenylpropan-2-yl)hydroxylamine + dioxygen + NADPH + H+ -> (E)-N-(1-phenylpropan-2-ylidene)hydroxylamine + 2 H2O + NADP+  (cytosol)
   Genes: (E_crouaniorum_2c_M_contig2_5624_1) or (E_crouaniorum_2c_M_contig5_14111_1) or (E_crouaniorum_2c_M_contig18_4227_1) or (E_crouaniorum_2c_M_contig34_10486_1 and E_crouaniorum_2c_M_contig34_10346_1) or (E_crouaniorum_2c_M_contig5_14112_1 and E_crouaniorum_2c_M_contig5_14111_1) or (E_crouaniorum_2c_M_contig14_2666_1) or (E_crouaniorum_2c_M_contig13_2258_1) or (E_crouaniorum_2c_M_contig2_5623_1) or (E_crouaniorum_2c_M_contig34_10346_1) or (E_crouaniorum_2c_M_contig34_10486_1) or (E_crouaniorum_2c_M_contig5_14112_1)

815. RXN-19393
   methamphetamine + dioxygen + NADPH -> N-methyl-N-[(2S)-1-phenylpropan-2-yl]hydroxylamine + H2O + NADP+  (cytosol)
   Genes: (E_crouaniorum_2c_M_contig18_4227_1) or (E_crouaniorum_2c_M_contig5_14111_1) or (E_crouaniorum_2c_M_contig2_5624_1) or (E_crouaniorum_2c_M_contig14_2666_1) or (E_crouaniorum_2c_M_contig13_2258_1) or (E_crouaniorum_2c_M_contig2_5623_1) or (E_crouaniorum_2c_M_contig34_10346_1) or (E_crouaniorum_2c_M_contig34_10486_1) or (E_crouaniorum_2c_M_contig5_14112_1 and E_crouaniorum_2c_M_contig5_14111_1) or (E_crouaniorum_2c_M_contig5_14112_1) or (E_crouaniorum_2c_M_contig34_10486_1 and E_crouaniorum_2c_M_contig34_10346_1)

816. RXN-19394
   N-methyl-N-[(2S)-1-phenylpropan-2-yl]hydroxylamine + dioxygen + NADPH + H+ -> (Z)-methyl(oxido)(1-phenylpropan-2-ylidene)azanium + 2 H2O + NADP+  (cytosol)
   Genes: (E_crouaniorum_2c_M_contig2_5624_1) or (E_crouaniorum_2c_M_contig5_14111_1) or (E_crouaniorum_2c_M_contig18_4227_1) or (E_crouaniorum_2c_M_contig34_10486_1 and E_crouaniorum_2c_M_contig34_10346_1) or (E_crouaniorum_2c_M_contig5_14112_1 and E_crouaniorum_2c_M_contig5_14111_1) or (E_crouaniorum_2c_M_contig14_2666_1) or (E_crouaniorum_2c_M_contig13_2258_1) or (E_crouaniorum_2c_M_contig2_5623_1) or (E_crouaniorum_2c_M_contig34_10346_1) or (E_crouaniorum_2c_M_contig34_10486_1) or (E_crouaniorum_2c_M_contig5_14112_1)

817. holo-[acyl-carrier-protein] synthase
   an apo [peptidyl-carrier protein] + CoA -> adenosine 3',5'-bisphosphate + a holo [peptidyl-carrier protein] + H+  (cytosol)
   Genes: (E_crouaniorum_2c_M_contig21_6191_1) or (E_crouaniorum_2c_M_contig42_12730_1)

818. RXN-19504
   cyclic ADP-ribose + H2O -> 1-(5-phospho-β-D-ribosyl)-AMP + 3 H+  (cytosol)
   Genes: E_crouaniorum_2c_M_contig41_12518_1

819. RXN-19547
   felinine + H2O -> 3-methyl-3-sulfanylbutan-1-ol + pyruvate + ammonium  (cytosol)
   Genes: (E_crouaniorum_2c_M_contig5_13917_1) or (E_crouaniorum_2c_M_contig39_11425_1) or (E_crouaniorum_2c_M_contig2_4969_1) or (E_crouaniorum_2c_M_contig1_104_1) or (E_crouaniorum_2c_M_contig60_15785_1) or (E_crouaniorum_2c_M_contig18_4293_1)

820. RXN-19550
   S-(1-hydroxyhexan-3-yl)-L-cysteine + H2O -> 3-sulfanylhexan-1-ol + pyruvate + ammonium  (cytosol)
   Genes: (E_crouaniorum_2c_M_contig2_4969_1) or (E_crouaniorum_2c_M_contig39_11425_1) or (E_crouaniorum_2c_M_contig5_13917_1) or (E_crouaniorum_2c_M_contig60_15785_1) or (E_crouaniorum_2c_M_contig1_104_1) or (E_crouaniorum_2c_M_contig18_4293_1)

821. RXN-19552
   S-(4-hydroxy-3-methylbutan-2-yl)-L-cysteine + H2O -> 2-methyl-3-sulfanylbutan-1-ol + pyruvate + ammonium  (cytosol)
   Genes: (E_crouaniorum_2c_M_contig2_4969_1) or (E_crouaniorum_2c_M_contig39_11425_1) or (E_crouaniorum_2c_M_contig5_13917_1) or (E_crouaniorum_2c_M_contig1_104_1) or (E_crouaniorum_2c_M_contig60_15785_1) or (E_crouaniorum_2c_M_contig18_4293_1)

822. RXN-19554
   S-(5-hydroxypentan-3-yl)-L-cysteine + H2O -> 3-sulfanylpentan-1-ol + pyruvate + ammonium  (cytosol)
   Genes: (E_crouaniorum_2c_M_contig39_11425_1) or (E_crouaniorum_2c_M_contig2_4969_1) or (E_crouaniorum_2c_M_contig5_13917_1) or (E_crouaniorum_2c_M_contig18_4293_1) or (E_crouaniorum_2c_M_contig60_15785_1) or (E_crouaniorum_2c_M_contig1_104_1)

823. RXN-19556
   S-(4-hydroxy-2-methylpentan-2-yl)-L-cysteine + H2O -> 4-methyl-4-sulfanylpentan-2-ol + ammonium + pyruvate  (cytosol)
   Genes: (E_crouaniorum_2c_M_contig2_4969_1) or (E_crouaniorum_2c_M_contig39_11425_1) or (E_crouaniorum_2c_M_contig5_13917_1) or (E_crouaniorum_2c_M_contig1_104_1) or (E_crouaniorum_2c_M_contig60_15785_1) or (E_crouaniorum_2c_M_contig18_4293_1)

824. RXN-19558
   S-(4-oxo-2-methylpentan-2-yl)-L-cysteine + H2O -> pyruvate + ammonium + 4-methyl-4-sulfanylpentan-2-one  (cytosol)
   Genes: (E_crouaniorum_2c_M_contig2_4969_1) or (E_crouaniorum_2c_M_contig39_11425_1) or (E_crouaniorum_2c_M_contig5_13917_1) or (E_crouaniorum_2c_M_contig1_104_1) or (E_crouaniorum_2c_M_contig60_15785_1) or (E_crouaniorum_2c_M_contig18_4293_1)

825. RXN-19560
   S-benzyl-L-cysteine + H2O -> benzyl thiol + pyruvate + ammonium  (cytosol)
   Genes: (E_crouaniorum_2c_M_contig2_4969_1) or (E_crouaniorum_2c_M_contig39_11425_1) or (E_crouaniorum_2c_M_contig5_13917_1) or (E_crouaniorum_2c_M_contig18_4293_1) or (E_crouaniorum_2c_M_contig1_104_1) or (E_crouaniorum_2c_M_contig60_15785_1)

826. RXN-19562
   S-ethyl-L-cysteine + H2O -> ethanethiol + pyruvate + ammonium  (cytosol)
   Genes: (E_crouaniorum_2c_M_contig2_4969_1) or (E_crouaniorum_2c_M_contig39_11425_1) or (E_crouaniorum_2c_M_contig5_13917_1) or (E_crouaniorum_2c_M_contig1_104_1) or (E_crouaniorum_2c_M_contig60_15785_1) or (E_crouaniorum_2c_M_contig18_4293_1)

827. RXN-19583
   S-fenclorimyl-L-cysteine + H2O -> 6-chloro-2-phenyl-4-sulfanylpyrimidine + pyruvate + ammonium  (cytosol)
   Genes: (E_crouaniorum_2c_M_contig2_4969_1) or (E_crouaniorum_2c_M_contig39_11425_1) or (E_crouaniorum_2c_M_contig5_13917_1) or (E_crouaniorum_2c_M_contig1_104_1) or (E_crouaniorum_2c_M_contig60_15785_1) or (E_crouaniorum_2c_M_contig18_4293_1)